Fatty acid biosynthesis - Citrobacter arsenatis
KEGG pathway cars00061
Organism: Citrobacter arsenatis (Prokaryotes > Bacteria > Enterobacteria > Citrobacter)
The steps and any description are KEGG's general ones. This genome's genes are matched to them by orthology.
Class: Metabolism > Lipid metabolism

## Fatty acid biosynthesis, elongation (module M00083, complete in this genome)
1. Acetyl-[acyl-carrier protein] + Malonyl-[acyl-carrier protein] => Acetoacetyl-[acp]. Acetyl-[acyl-carrier protein] + Malonyl-[acyl-carrier protein] <=> Acetoacetyl-[acp] + CO2 + Acyl-carrier protein (R04355, EC 2.3.1.179, 2.3.1.41). Catalysed by 3-oxoacyl-[acyl-carrier-protein] synthase I: fabB (E1B03_18610); 3-oxoacyl-[acyl-carrier-protein] synthase II: fabF (E1B03_10605).
2. Acetoacetyl-[acp] <=> (3R)-3-Hydroxybutanoyl-[acyl-carrier protein]. (3R)-3-Hydroxybutanoyl-[acyl-carrier protein] + NADP+ <=> Acetoacetyl-[acp] + NADPH + H+ (R04533, EC 1.1.1.100). Catalysed by 3-oxoacyl-[acyl-carrier protein] reductase: E1B03_06045, E1B03_09450, fabG (E1B03_10595), E1B03_15095.
3. (3R)-3-Hydroxybutanoyl-[acyl-carrier protein] <=> But-2-enoyl-[acyl-carrier protein]. (3R)-3-Hydroxybutanoyl-[acyl-carrier protein] <=> But-2-enoyl-[acyl-carrier protein] + H2O (R04428, EC 4.2.1.59). Catalysed by 3-hydroxyacyl-[acyl-carrier protein] dehydratase / trans-2-decenoyl-[acyl-carrier protein] isomerase: fabA (E1B03_09875); 3-hydroxyacyl-[acyl-carrier-protein] dehydratase: fabZ (E1B03_05400).
4. But-2-enoyl-[acyl-carrier protein] <=> Butyryl-[acp]. Butyryl-[acp] + NAD+ <=> But-2-enoyl-[acyl-carrier protein] + NADH + H+ (R04429, EC 1.3.1.9). Catalysed by enoyl-[acyl-carrier protein] reductase I: fabI (E1B03_14235); enoyl-[acyl-carrier protein] reductase / trans-2-enoyl-CoA reductase (NAD+): E1B03_01255. Alternatively: Butyryl-[acp] + NADP+ <=> But-2-enoyl-[acyl-carrier protein] + NADPH + H+ (R04430, EC 1.3.1.10). Catalysed by enoyl-[acyl-carrier protein] reductase I: fabI.
5. Butyryl-[acp] + Malonyl-[acyl-carrier protein] => 3-Oxohexanoyl-[acp]. Butyryl-[acp] + Malonyl-[acyl-carrier protein] <=> 3-Oxohexanoyl-[acp] + CO2 + Acyl-carrier protein (R04952, EC 2.3.1.179, 2.3.1.41). Catalysed by 3-oxoacyl-[acyl-carrier-protein] synthase I: fabB; 3-oxoacyl-[acyl-carrier-protein] synthase II: fabF.
6. 3-Oxohexanoyl-[acp] <=> (3R)-3-Hydroxyhexanoyl-[acyl-carrier protein]. (3R)-3-Hydroxyhexanoyl-[acyl-carrier protein] + NADP+ <=> 3-Oxohexanoyl-[acp] + NADPH + H+ (R04953, EC 1.1.1.100). Catalysed by 3-oxoacyl-[acyl-carrier protein] reductase: E1B03_06045, E1B03_09450, fabG, E1B03_15095.
7. (3R)-3-Hydroxyhexanoyl-[acyl-carrier protein] <=> trans-Hex-2-enoyl-[acp]. (3R)-3-Hydroxyhexanoyl-[acyl-carrier protein] <=> trans-Hex-2-enoyl-[acp] + H2O (R04954, EC 4.2.1.59). Catalysed by 3-hydroxyacyl-[acyl-carrier protein] dehydratase / trans-2-decenoyl-[acyl-carrier protein] isomerase: fabA; 3-hydroxyacyl-[acyl-carrier-protein] dehydratase: fabZ.
8. trans-Hex-2-enoyl-[acp] <=> Hexanoyl-[acp]. Hexanoyl-[acp] + NAD+ <=> trans-Hex-2-enoyl-[acp] + NADH + H+ (R04955, EC 1.3.1.9). Catalysed by enoyl-[acyl-carrier protein] reductase I: fabI; enoyl-[acyl-carrier protein] reductase / trans-2-enoyl-CoA reductase (NAD+): E1B03_01255. Alternatively: Hexanoyl-[acp] + NADP+ <=> trans-Hex-2-enoyl-[acp] + NADPH + H+ (R04956, EC 1.3.1.10). Catalysed by enoyl-[acyl-carrier protein] reductase I: fabI.
9. Hexanoyl-[acp] + Malonyl-[acyl-carrier protein] => 3-Oxooctanoyl-[acp]. Hexanoyl-[acp] + Malonyl-[acyl-carrier protein] <=> 3-Oxooctanoyl-[acp] + CO2 + Acyl-carrier protein (R04957, EC 2.3.1.179, 2.3.1.41). Catalysed by 3-oxoacyl-[acyl-carrier-protein] synthase I: fabB; 3-oxoacyl-[acyl-carrier-protein] synthase II: fabF.
10. 3-Oxooctanoyl-[acp] <=> (3R)-3-Hydroxyoctanoyl-[acyl-carrier protein]. (3R)-3-Hydroxyoctanoyl-[acyl-carrier protein] + NADP+ <=> 3-Oxooctanoyl-[acp] + NADPH + H+ (R04536, EC 1.1.1.100). Catalysed by 3-oxoacyl-[acyl-carrier protein] reductase: E1B03_06045, E1B03_09450, fabG, E1B03_15095.
11. (3R)-3-Hydroxyoctanoyl-[acyl-carrier protein] <=> trans-Oct-2-enoyl-[acp]. (3R)-3-Hydroxyoctanoyl-[acyl-carrier protein] <=> trans-Oct-2-enoyl-[acp] + H2O (R04537, EC 4.2.1.59). Catalysed by 3-hydroxyacyl-[acyl-carrier protein] dehydratase / trans-2-decenoyl-[acyl-carrier protein] isomerase: fabA; 3-hydroxyacyl-[acyl-carrier-protein] dehydratase: fabZ.
12. trans-Oct-2-enoyl-[acp] <=> Octanoyl-[acp]. Octanoyl-[acp] + NAD+ <=> trans-Oct-2-enoyl-[acp] + NADH + H+ (R04958, EC 1.3.1.9). Catalysed by enoyl-[acyl-carrier protein] reductase I: fabI; enoyl-[acyl-carrier protein] reductase / trans-2-enoyl-CoA reductase (NAD+): E1B03_01255. Alternatively: Octanoyl-[acp] + NADP+ <=> trans-Oct-2-enoyl-[acp] + NADPH + H+ (R04959, EC 1.3.1.10). Catalysed by enoyl-[acyl-carrier protein] reductase I: fabI.
13. Octanoyl-[acp] + Malonyl-[acyl-carrier protein] => 3-Oxodecanoyl-[acp]. Octanoyl-[acp] + Malonyl-[acyl-carrier protein] <=> 3-Oxodecanoyl-[acp] + CO2 + Acyl-carrier protein (R04960, EC 2.3.1.179, 2.3.1.41). Catalysed by 3-oxoacyl-[acyl-carrier-protein] synthase I: fabB; 3-oxoacyl-[acyl-carrier-protein] synthase II: fabF.
14. 3-Oxodecanoyl-[acp] <=> (3R)-3-Hydroxydecanoyl-[acyl-carrier protein]. (3R)-3-Hydroxydecanoyl-[acyl-carrier protein] + NADP+ <=> 3-Oxodecanoyl-[acp] + NADPH (R04534, EC 1.1.1.100). Catalysed by 3-oxoacyl-[acyl-carrier protein] reductase: E1B03_06045, E1B03_09450, fabG, E1B03_15095.
15. (3R)-3-Hydroxydecanoyl-[acyl-carrier protein] <=> trans-Dec-2-enoyl-[acp]. (3R)-3-Hydroxydecanoyl-[acyl-carrier protein] <=> trans-Dec-2-enoyl-[acp] + H2O (R04535, EC 4.2.1.59). Catalysed by 3-hydroxyacyl-[acyl-carrier protein] dehydratase / trans-2-decenoyl-[acyl-carrier protein] isomerase: fabA; 3-hydroxyacyl-[acyl-carrier-protein] dehydratase: fabZ.
16. trans-Dec-2-enoyl-[acp] <=> Decanoyl-[acp]. Decanoyl-[acp] + NAD+ <=> trans-Dec-2-enoyl-[acp] + NADH + H+ (R04961, EC 1.3.1.9). Catalysed by enoyl-[acyl-carrier protein] reductase I: fabI; enoyl-[acyl-carrier protein] reductase / trans-2-enoyl-CoA reductase (NAD+): E1B03_01255. Alternatively: Decanoyl-[acp] + NADP+ <=> trans-Dec-2-enoyl-[acp] + NADPH + H+ (R04962, EC 1.3.1.10). Catalysed by enoyl-[acyl-carrier protein] reductase I: fabI.
17. Decanoyl-[acp] + Malonyl-[acyl-carrier protein] => 3-Oxododecanoyl-[acp]. Decanoyl-[acp] + Malonyl-[acyl-carrier protein] <=> 3-Oxododecanoyl-[acp] + CO2 + Acyl-carrier protein (R04963, EC 2.3.1.179, 2.3.1.41). Catalysed by 3-oxoacyl-[acyl-carrier-protein] synthase I: fabB; 3-oxoacyl-[acyl-carrier-protein] synthase II: fabF.
18. 3-Oxododecanoyl-[acp] <=> (3R)-3-Hydroxydodecanoyl-[acyl-carrier protein]. (3R)-3-Hydroxydodecanoyl-[acyl-carrier protein] + NADP+ <=> 3-Oxododecanoyl-[acp] + NADPH + H+ (R04964, EC 1.1.1.100). Catalysed by 3-oxoacyl-[acyl-carrier protein] reductase: E1B03_06045, E1B03_09450, fabG, E1B03_15095.
19. (3R)-3-Hydroxydodecanoyl-[acyl-carrier protein] <=> trans-Dodec-2-enoyl-[acp]. (3R)-3-Hydroxydodecanoyl-[acyl-carrier protein] <=> trans-Dodec-2-enoyl-[acp] + H2O (R04965, EC 4.2.1.59). Catalysed by 3-hydroxyacyl-[acyl-carrier protein] dehydratase / trans-2-decenoyl-[acyl-carrier protein] isomerase: fabA; 3-hydroxyacyl-[acyl-carrier-protein] dehydratase: fabZ.
20. trans-Dodec-2-enoyl-[acp] <=> Dodecanoyl-[acyl-carrier protein]. Dodecanoyl-[acyl-carrier protein] + NAD+ <=> trans-Dodec-2-enoyl-[acp] + NADH + H+ (R04724, EC 1.3.1.9). Catalysed by enoyl-[acyl-carrier protein] reductase I: fabI; enoyl-[acyl-carrier protein] reductase / trans-2-enoyl-CoA reductase (NAD+): E1B03_01255. Alternatively: Dodecanoyl-[acyl-carrier protein] + NADP+ <=> trans-Dodec-2-enoyl-[acp] + NADPH + H+ (R04725, EC 1.3.1.10). Catalysed by enoyl-[acyl-carrier protein] reductase I: fabI.
21. Dodecanoyl-[acyl-carrier protein] + Malonyl-[acyl-carrier protein] => 3-Oxotetradecanoyl-[acp]. Dodecanoyl-[acyl-carrier protein] + Malonyl-[acyl-carrier protein] <=> 3-Oxotetradecanoyl-[acp] + CO2 + Acyl-carrier protein (R04726, EC 2.3.1.179, 2.3.1.41). Catalysed by 3-oxoacyl-[acyl-carrier-protein] synthase I: fabB; 3-oxoacyl-[acyl-carrier-protein] synthase II: fabF.
22. 3-Oxotetradecanoyl-[acp] <=> (3R)-3-Hydroxytetradecanoyl-[acyl-carrier protein]. (3R)-3-Hydroxytetradecanoyl-[acyl-carrier protein] + NADP+ <=> 3-Oxotetradecanoyl-[acp] + NADPH + H+ (R04566, EC 1.1.1.100). Catalysed by 3-oxoacyl-[acyl-carrier protein] reductase: E1B03_06045, E1B03_09450, fabG, E1B03_15095.
23. (3R)-3-Hydroxytetradecanoyl-[acyl-carrier protein] <=> trans-Tetradec-2-enoyl-[acp]. (3R)-3-Hydroxytetradecanoyl-[acyl-carrier protein] <=> trans-Tetradec-2-enoyl-[acp] + H2O (R04568, EC 4.2.1.59). Catalysed by 3-hydroxyacyl-[acyl-carrier protein] dehydratase / trans-2-decenoyl-[acyl-carrier protein] isomerase: fabA; 3-hydroxyacyl-[acyl-carrier-protein] dehydratase: fabZ.
24. trans-Tetradec-2-enoyl-[acp] <=> Tetradecanoyl-[acp]. Tetradecanoyl-[acp] + NAD+ <=> trans-Tetradec-2-enoyl-[acp] + NADH + H+ (R04966, EC 1.3.1.9). Catalysed by enoyl-[acyl-carrier protein] reductase I: fabI; enoyl-[acyl-carrier protein] reductase / trans-2-enoyl-CoA reductase (NAD+): E1B03_01255. Alternatively: Tetradecanoyl-[acp] + NADP+ <=> trans-Tetradec-2-enoyl-[acp] + NADPH + H+ (R04967, EC 1.3.1.10). Catalysed by enoyl-[acyl-carrier protein] reductase I: fabI.
25. Tetradecanoyl-[acp] + Malonyl-[acyl-carrier protein] => 3-Oxohexadecanoyl-[acp]. Tetradecanoyl-[acp] + Malonyl-[acyl-carrier protein] <=> 3-Oxohexadecanoyl-[acp] + CO2 + Acyl-carrier protein (R04968, EC 2.3.1.179, 2.3.1.41). Catalysed by 3-oxoacyl-[acyl-carrier-protein] synthase I: fabB; 3-oxoacyl-[acyl-carrier-protein] synthase II: fabF.
26. 3-Oxohexadecanoyl-[acp] <=> (3R)-3-Hydroxypalmitoyl-[acyl-carrier protein]. (3R)-3-Hydroxypalmitoyl-[acyl-carrier protein] + NADP+ <=> 3-Oxohexadecanoyl-[acp] + NADPH + H+ (R04543, EC 1.1.1.100). Catalysed by 3-oxoacyl-[acyl-carrier protein] reductase: E1B03_06045, E1B03_09450, fabG, E1B03_15095.
27. (3R)-3-Hydroxypalmitoyl-[acyl-carrier protein] <=> trans-Hexadec-2-enoyl-[acp]. (3R)-3-Hydroxypalmitoyl-[acyl-carrier protein] <=> trans-Hexadec-2-enoyl-[acp] + H2O (R04544, EC 4.2.1.59). Catalysed by 3-hydroxyacyl-[acyl-carrier protein] dehydratase / trans-2-decenoyl-[acyl-carrier protein] isomerase: fabA; 3-hydroxyacyl-[acyl-carrier-protein] dehydratase: fabZ.
28. trans-Hexadec-2-enoyl-[acp] <=> Hexadecanoyl-[acp]. Hexadecanoyl-[acp] + NAD+ <=> trans-Hexadec-2-enoyl-[acp] + NADH + H+ (R04969, EC 1.3.1.9). Catalysed by enoyl-[acyl-carrier protein] reductase I: fabI; enoyl-[acyl-carrier protein] reductase / trans-2-enoyl-CoA reductase (NAD+): E1B03_01255. Alternatively: Hexadecanoyl-[acp] + NADP+ <=> trans-Hexadec-2-enoyl-[acp] + NADPH + H+ (R04970, EC 1.3.1.10). Catalysed by enoyl-[acyl-carrier protein] reductase I: fabI.

## Fatty acid biosynthesis, initiation (module M00082, complete in this genome)
1. Acetyl-CoA <=> Malonyl-CoA. ATP + Acetyl-CoA + HCO3- <=> ADP + Orthophosphate + Malonyl-CoA (R00742, EC 6.4.1.2). Catalysed by acetyl-CoA carboxylase, biotin carboxylase subunit: accC (E1B03_23825); acetyl-CoA carboxylase carboxyl transferase subunit alpha: accA (E1B03_05425); acetyl-CoA carboxylase carboxyl transferase subunit beta: accD (E1B03_18555); acetyl-CoA carboxylase biotin carboxyl carrier protein: accB (E1B03_23820).
2. Malonyl-CoA => Malonyl-[acyl-carrier protein]. Malonyl-CoA + Acyl-carrier protein <=> CoA + Malonyl-[acyl-carrier protein] (R01626, EC 2.3.1.39). Catalysed by [acyl-carrier-protein] S-malonyltransferase: fabD (E1B03_10590).
3. From the substrate of step 1: Acetyl-CoA => Acetyl-[acyl-carrier protein]. Reaction R01624. No gene is listed for this step.
4. Acetyl-[acyl-carrier protein] + Malonyl-[acyl-carrier protein] => Acetoacetyl-[acp]. Reaction R04355 (fabB, fabF), as in step 1 of module M00083.
  Alternative to steps 3-4: Acetyl-CoA + Malonyl-[acyl-carrier protein] => Acetoacetyl-[acp]. Acetyl-CoA + Malonyl-[acyl-carrier protein] <=> Acetoacetyl-[acp] + CoA + CO2 (R10707, EC 2.3.1.180). Catalysed by 3-oxoacyl-[acyl-carrier-protein] synthase III: E1B03_10585.

## Further reactions
  Hexadecanoic acid => Palmitoyl-CoA. ATP + Hexadecanoic acid + CoA <=> AMP + Palmitoyl-CoA + Diphosphate (R01280, EC 6.2.1.3). Catalysed by long-chain-fatty-acid---CoA ligase: fadD (E1B03_15710).
  Acyl-[acyl-carrier protein] + Malonyl-[acyl-carrier protein] => 3-Oxoacyl-[acyl-carrier protein]. Acyl-[acyl-carrier protein] + Malonyl-[acyl-carrier protein] <=> 3-Oxoacyl-[acyl-carrier protein] + CO2 + Acyl-carrier protein (R02768, EC 2.3.1.179, 2.3.1.41). Catalysed by 3-oxoacyl-[acyl-carrier-protein] synthase I: fabB; 3-oxoacyl-[acyl-carrier-protein] synthase II: fabF.
  3-Oxoacyl-[acyl-carrier protein] <=> (3R)-3-Hydroxyacyl-[acyl-carrier protein]. (3R)-3-Hydroxyacyl-[acyl-carrier protein] + NADP+ <=> 3-Oxoacyl-[acyl-carrier protein] + NADPH + H+ (R02767, EC 1.1.1.100). Catalysed by 3-oxoacyl-[acyl-carrier protein] reductase: E1B03_06045, E1B03_09450, fabG, E1B03_15095.
  (3R)-3-Hydroxyacyl-[acyl-carrier protein] <=> trans-2,3-Dehydroacyl-[acyl-carrier protein]. (3R)-3-Hydroxyacyl-[acyl-carrier protein] <=> trans-2,3-Dehydroacyl-[acyl-carrier protein] + H2O (R10208, EC 4.2.1.59). Catalysed by 3-hydroxyacyl-[acyl-carrier protein] dehydratase / trans-2-decenoyl-[acyl-carrier protein] isomerase: fabA; 3-hydroxyacyl-[acyl-carrier-protein] dehydratase: fabZ.
  trans-2,3-Dehydroacyl-[acyl-carrier protein] <=> Acyl-[acyl-carrier protein]. Acyl-[acyl-carrier protein] + NAD+ <=> trans-2,3-Dehydroacyl-[acyl-carrier protein] + NADH + H+ (R01403, EC 1.3.1.9). Catalysed by enoyl-[acyl-carrier protein] reductase I: fabI; enoyl-[acyl-carrier protein] reductase / trans-2-enoyl-CoA reductase (NAD+): E1B03_01255.
  trans-2,3-Dehydroacyl-[acyl-carrier protein] <=> Acyl-[acyl-carrier protein]. Acyl-[acyl-carrier protein] + NADP+ <=> trans-2,3-Dehydroacyl-[acyl-carrier protein] + NADPH + H+ (R01404, EC 1.3.1.10). Catalysed by enoyl-[acyl-carrier protein] reductase I: fabI.
  Hexadecanoyl-[acp] + Malonyl-[acyl-carrier protein] => 3-Oxostearoyl-[acp]. Hexadecanoyl-[acp] + Malonyl-[acyl-carrier protein] <=> 3-Oxostearoyl-[acp] + Acyl-carrier protein + CO2 (R07762, EC 2.3.1.179, 2.3.1.41). Catalysed by 3-oxoacyl-[acyl-carrier-protein] synthase I: fabB; 3-oxoacyl-[acyl-carrier-protein] synthase II: fabF.
  3-Oxostearoyl-[acp] <=> (3R)-3-Hydroxyoctadecanoyl-[acyl-carrier protein]. 3-Oxostearoyl-[acp] + NADPH + H+ <=> (3R)-3-Hydroxyoctadecanoyl-[acyl-carrier protein] + NADP+ (R07763, EC 1.1.1.100). Catalysed by 3-oxoacyl-[acyl-carrier protein] reductase: E1B03_06045, E1B03_09450, fabG, E1B03_15095.
  (3R)-3-Hydroxyoctadecanoyl-[acyl-carrier protein] <=> (2E)-Octadecenoyl-[acp]. (3R)-3-Hydroxyoctadecanoyl-[acyl-carrier protein] <=> (2E)-Octadecenoyl-[acp] + H2O (R07764, EC 2.3.1.-, 4.2.1.-). Catalysed by 3-hydroxyacyl-[acyl-carrier-protein] dehydratase: fabZ.
  (2E)-Octadecenoyl-[acp] <=> Octadecanoyl-[acyl-carrier protein]. (2E)-Octadecenoyl-[acp] + NADH + H+ <=> Octadecanoyl-[acyl-carrier protein] + NAD+ (R07765, EC 1.3.1.9). Catalysed by enoyl-[acyl-carrier protein] reductase I: fabI.
  trans-Dec-2-enoyl-[acp] <=> cis-Dec-3-enoyl-[acp] (R07639, EC 5.3.3.14). Catalysed by 3-hydroxyacyl-[acyl-carrier protein] dehydratase / trans-2-decenoyl-[acyl-carrier protein] isomerase: fabA.
  Long-chain fatty acid => Long-chain acyl-CoA. ATP + Long-chain fatty acid + CoA <=> AMP + Diphosphate + Long-chain acyl-CoA (R00390, EC 6.2.1.3). Catalysed by long-chain-fatty-acid---CoA ligase: fadD.

## Modules complete in this genome
  beta-Oxidation, acyl-CoA synthesis (M00086)
  Fatty acid biosynthesis, initiation (M00082)
  Fatty acid biosynthesis, elongation (M00083)
